Purine metabolism in Burkholderia ambifaria (strain MC40-6)
Subsystem of Path2Models BMID000000141403, a genome-scale metabolic model of Burkholderia ambifaria (strain MC40-6). It holds 107 reactions and 148 genes.
The model assigns no subsystems; reactions are grouped by the KEGG pathway of their KEGG reaction, so a group may be only a fragment of its pathway. Arrows are two-way because the pipeline did not curate directions.

1. ATP:pyruvate 2-O-phosphotransferase, EC 2.7.1.40
   pyruvate + ATP <-> H(+) + ADP + phosphoenolpyruvate  (intracellular)
   Genes: BamMC406_2547 or BamMC406_5259 or BamMC406_1726 or BamMC406_1904 or MetaCyc_GH38_5342_MONOMER or MetaCyc_GH38_2617_MONOMER
   KEGG R00200

2. GTP:pyruvate 2-O-phosphotransferase, EC 2.7.1.40
   H(+) + pyruvate + GTP <-> H(+) + GDP(2-) + phosphoenolpyruvate  (intracellular)
   Genes: BamMC406_2547 or BamMC406_5259 or BamMC406_1726
   KEGG R00430

3. 2'-Deoxyguanosine 5'-diphosphate:oxidized-thioredoxin 2'-oxidoreductase, EC 1.17.4.1
   thioredoxin + GDP(2-) <-> thioredoxin disulfide + H2O + dGDP  (intracellular)
   Genes: BamMC406_0522 or BamMC406_0523 or BamMC406_6212
   KEGG R02019

4. ATP:dGMP phosphotransferase, EC 2.7.4.12, 2.7.4.8
   dGDP + ADP <-> ATP + dGMP(2-)  (intracellular)
   Genes: BamMC406_0871
   KEGG R02090

5. 2'-Deoxyguanosine 5'-monophosphate phosphohydrolase, EC 3.1.3.2, 3.1.3.31, 3.1.3.5, 3.1.3.6, 3.6.1.11
   H2O + dGMP(2-) <-> 2'-deoxyguanosine + phosphate  (intracellular)
   Genes: BamMC406_1734 or BamMC406_3275
   KEGG R01968

6. dGTP triphosphohydrolase, EC 3.1.5.1
   H2O + dGTP(3-) <-> H(+) + triphosphate(4-) + 2'-deoxyguanosine  (intracellular)
   Genes: BamMC406_0322
   KEGG R01856

7. ATP:deoxyguanosine 5'-phosphotransferase, EC 2.7.1.113, 2.7.1.74
   H(+) + dGMP(2-) + ADP <-> ATP + 2'-deoxyguanosine  (intracellular)
   Genes: BamMC406_1734 or BamMC406_3275
   KEGG R01967

8. Deoxyguanosine:orthophosphate ribosyltransferase, EC 2.4.2.1, 2.4.2.4
   guanine + 2-deoxy-alpha-D-ribose 1-phosphate(2-) <-> 2'-deoxyguanosine + phosphate  (intracellular)
   KEGG R01969

9. 2'-Deoxyguanosine 5'-triphosphate diphosphohydrolase, EC 3.5.4.25, 3.6.1.-, 3.6.1.19, 3.6.1.23, 3.6.1.55, 3.6.1.56
   H2O + dGTP(3-) <-> H(+) + diphosphate(3-) + dGMP(2-)  (intracellular)
   Genes: BamMC406_0868
   KEGG R01855

10. 5-phosphoribosylamine:diphosphate phospho-alpha-D-ribosyltransferase (glutamate-amidating), EC 2.4.2.14
   H2O + L-glutamine zwitterion + 5-phosphoribosyl diphosphate <-> diphosphate(3-) + 5-phosphonato-D-ribosylaminium(1-) + L-glutamate  (intracellular)
   Genes: BamMC406_3860 or MetaCyc_GH38_3936_MONOMER
   KEGG R01072

11. Xanthosine-5'-phosphate:L-glutamine amido-ligase (AMP-forming), EC 6.3.4.1, 6.3.5.2
   H2O + 5'-xanthylate(2-) + ATP + L-glutamine zwitterion <-> 2 H(+) + diphosphate(3-) + GMP(3-) + AMP + L-glutamate  (intracellular)
   Genes: BamMC406_0070 or BamMC406_1891 or MetaCyc_GH38_74_MONOMER or MetaCyc_GH38_616_MONOMER or MetaCyc_GH38_710_MONOMER or MetaCyc_GH38_1940_MONOMER
   KEGG R01231

12. 5'-Phosphoribosylformylglycinamide:L-glutamine amido-ligase (ADP-forming), EC 6.3.5.3
   H2O + ATP + L-glutamine zwitterion + N(2)-formyl-N(1)-(5-phospho-D-ribosyl)glycinamide(2-) <-> H(+) + 2-(Formamido)-N1-(5-prime-phosphoribosyl)acetamidine + ADP + L-glutamate + phosphate  (intracellular)
   Genes: BamMC406_1832 or MetaCyc_GH38_1878_MONOMER
   KEGG R04463

13. 2-(Formamido)-N1-(5-phosphoribosyl)acetamidine cyclo-ligase (ADP-forming), EC 6.3.3.1
   H(+) + ATP + 2-(Formamido)-N1-(5-prime-phosphoribosyl)acetamidine <-> H(+) + 5-amino-1-(5-phosphonato-D-ribosyl)imidazol-3-ium + ADP + phosphate  (intracellular)
   Genes: BamMC406_0680 or MetaCyc_GH38_702_MONOMER
   KEGG R04208

14. 5-amino-1-(5-phospho-D-ribosyl)imidazole:carbon-dioxide ligase (ADP-forming), EC 6.3.4.18
   2 H(+) + 5-carboxylatoamino-1-(5-O-phosphonato-D-ribosyl)imidazole(3-) + ADP + phosphate <-> ATP + 5-amino-1-(5-phosphonato-D-ribosyl)imidazol-3-ium + bicarbonate  (intracellular)
   Genes: BamMC406_2543 or MetaCyc_GH38_2613_MONOMER
   KEGG R07404

15. 1-(5-phospho-D-ribosyl)-5-amino-4-imidazolecarboxylate carboxy-lyase, EC 4.1.1.21
   2 H(+) + 5-amino-1-(5-phosphonato-D-ribosyl)imidazole-4-carboxylate <-> CO(2) + 5-amino-1-(5-phosphonato-D-ribosyl)imidazol-3-ium  (intracellular)
   Genes: MetaCyc_GH38_2304_MONOMER or MetaCyc_GH38_2613_MONOMER or MetaCyc_GH38_2614_MONOMER
   KEGG R04209

16. Urea amidohydrolase, EC 3.5.1.5
   2 H(+) + urea + H2O <-> CO(2) + 2 NH4(+)  (intracellular)
   Genes: BamMC406_0790 or BamMC406_0791 or BamMC406_0792 or MetaCyc_GH38_813_MONOMER or MetaCyc_GH38_814_MONOMER or MetaCyc_GH38_815_MONOMER
   KEGG R00131

17. (S)-ureidoglycolate amidohydrolase (decarboxylating), EC 3.5.3.19
   2 H(+) + H2O + (-)-ureidoglycolate <-> CO(2) + 2 NH4(+) + glyoxylate  (intracellular)
   Genes: BamMC406_0569 or BamMC406_1875 or MetaCyc_GH38_590_MONOMER or MetaCyc_GH38_1924_MONOMER
   KEGG R00469

18. ATP:carbamate phosphotransferase, EC 2.7.2.2
   2 H(+) + carbamoyl phosphate(2-) + ADP <-> CO(2) + NH4(+) + ATP  (intracellular)
   Genes: BamMC406_4539 or MetaCyc_GH38_4616_MONOMER
   KEGG R00150

19. 2-oxo-4-hydroxy-4-carboxy-5-ureidoimidazoline decarboxylase, EC 4.1.1.-, 4.1.1.n1
   H(+) + 5-hydroxy-2-oxo-4-ureido-2,5-dihydro-1H-imidazole-5-carboxylate <-> CO(2) + Allantoin  (intracellular)
   Genes: BamMC406_1877
   KEGG R06604, R06605

20. (S)(+)-Allantoin racemase, EC 5.1.99.3
   Allantoin <-> Allantoin  (intracellular)
   Genes: BamMC406_1879
   KEGG R03925

21. Allantoin amidohydrolase, EC 3.5.2.5
   H2O + Allantoin <-> H(+) + allantoate  (intracellular)
   Genes: MetaCyc_GH38_5802_MONOMER
   KEGG R02424, R02425

22. Allantoate amidinohydrolase, EC 3.5.3.4
   H2O + allantoate <-> urea + (-)-ureidoglycolate  (intracellular)
   Genes: BamMC406_0568 or BamMC406_1876 or MetaCyc_GH38_589_MONOMER or MetaCyc_GH38_1925_MONOMER
   KEGG R02422

23. Ureidoglycine aminohydrolase, EC 3.5.3.-, 3.5.3.9
   H2O + (S)-2-ureidoglycine <-> NH4(+) + (-)-ureidoglycolate  (intracellular)
   Genes: BamMC406_5329
   KEGG R05554

24. Deoxyadenosine aminohydrolase, EC 3.5.4.17, 3.5.4.4
   H(+) + H2O + 2'-deoxyadenosine <-> NH4(+) + 2'-deoxyinosine  (intracellular)
   Genes: BamMC406_0895 or BamMC406_5147 or MetaCyc_GH38_5225_MONOMER or MetaCyc_GH38_925_MONOMER
   KEGG R02556

25. Deoxyinosine:orthophosphate ribosyltransferase, EC 2.4.2.1, 2.4.2.4
   hypoxanthine + 2-deoxy-alpha-D-ribose 1-phosphate(2-) <-> phosphate + 2'-deoxyinosine  (intracellular)
   KEGG R02748

26. Adenosine aminohydrolase, EC 3.5.4.4
   H(+) + H2O + adenosine <-> NH4(+) + inosine  (intracellular)
   Genes: BamMC406_0895 or BamMC406_5147 or MetaCyc_GH38_5225_MONOMER or MetaCyc_GH38_925_MONOMER
   KEGG R01560

27. Inosine 5'-monophosphate phosphohydrolase, EC 3.1.3.1, 3.1.3.31, 3.1.3.5
   inosine + phosphate <-> IMP(2-) + H2O  (intracellular)
   Genes: BamMC406_1734 or BamMC406_3275 or MetaCyc_GH38_3349_MONOMER
   KEGG R01126

28. IMP:L-aspartate ligase (GDP-forming), EC 6.3.4.4
   H(+) + IMP(2-) + L-aspartate(1-) + GTP <-> 2 H(+) + GDP(2-) + N(6)-(1,2-dicarboxylatoethyl)-AMP(4-) + phosphate  (intracellular)
   Genes: BamMC406_1712 or BamMC406_5753 or MetaCyc_GH38_5841_MONOMER or MetaCyc_GH38_1757_MONOMER
   KEGG R01135

29. N6-(1,2-dicarboxyethyl)AMP AMP-lyase (fumarate-forming), EC 4.3.2.2
   AMP + fumarate(2-) <-> N(6)-(1,2-dicarboxylatoethyl)-AMP(4-)  (intracellular)
   Genes: BamMC406_0587 or MetaCyc_GH38_608_MONOMER
   KEGG R01083

30. ATP:GMP phosphotransferase, EC 2.7.4.8
   H(+) + GMP(3-) + ATP <-> GDP(2-) + ADP  (intracellular)
   Genes: BamMC406_0871 or MetaCyc_GH38_897_MONOMER
   KEGG R00332

31. guanosine-3',5'-bis(diphosphate) 3'-diphosphohydrolase, EC 3.1.7.2
   H(+) + guanosine 3',5'-bis(diphosphate) + H2O <-> diphosphate(3-) + GDP(2-)  (intracellular)
   Genes: BamMC406_5732 or MetaCyc_GH38_899_MONOMER
   KEGG R00336

32. polyribonucleotide:phosphate guanylyltransferase, EC 2.7.7.8
   A 3'-phosphopolynucleotide + phosphate <-> GDP(2-) + A 3'-phosphopolynucleotide  (intracellular)
   Genes: BamMC406_2170
   KEGG R00439

33. polyribonucleotide:phosphate adenylyltransferase, EC 2.7.7.8
   A 3'-phosphopolynucleotide + phosphate <-> A 3'-phosphopolynucleotide + ADP  (intracellular)
   Genes: BamMC406_2170
   KEGG R00437

34. ATP:polynucleotide adenylyltransferase, EC 2.7.7.19, 2.7.7.48, 2.7.7.6
   ATP + A 3'-phosphopolynucleotide <-> diphosphate(3-) + A 3'-phosphopolynucleotide  (intracellular)
   Genes: BamMC406_0268 or BamMC406_0269 or BamMC406_0302 or BamMC406_0872
   KEGG R00435

35. GTP:RNA guanylyltransferase (DNA-directed), EC 2.7.7.48, 2.7.7.6
   A 3'-phosphopolynucleotide + GTP <-> diphosphate(3-) + A 3'-phosphopolynucleotide  (intracellular)
   Genes: BamMC406_0268 or BamMC406_0269 or BamMC406_0302 or BamMC406_0872
   KEGG R00441

36. Deoxyadenosine 5'-triphosphate:DNA deoxynucleotidyltransferase (DNA-directed), EC 2.7.7.7
   diphosphate(3-) + DNA <-> dATP + DNA  (intracellular)
   Genes: BamMC406_0002 or BamMC406_0577 or BamMC406_0878 or BamMC406_1173 or BamMC406_1738 or BamMC406_1801 or BamMC406_2232 or BamMC406_2382 or BamMC406_3428 or BamMC406_3769 or BamMC406_5458
   KEGG R00375

37. ATP:dADP phosphotransferase, EC 2.7.4.6
   ATP + dADP <-> dATP + ADP  (intracellular)
   Genes: BamMC406_1726 or BamMC406_2547 or BamMC406_5259 or MetaCyc_GH38_1771_MONOMER
   KEGG R01137

38. dATP:pyruvate 2-O-phosphotransferase, EC 2.7.1.40
   pyruvate + dATP <-> H(+) + dADP + phosphoenolpyruvate  (intracellular)
   Genes: BamMC406_2547 or BamMC406_5259 or BamMC406_1726
   KEGG R01138

39. 2'-Deoxyadenosine 5'-diphosphate:oxidized-thioredoxin 2'-oxidoreductase, EC 1.17.4.1
   thioredoxin + ADP <-> thioredoxin disulfide + H2O + dADP  (intracellular)
   Genes: BamMC406_0522 or BamMC406_0523 or BamMC406_6212 or MetaCyc_GH38_6300_MONOMER or MetaCyc_GH38_543_MONOMER or MetaCyc_GH38_544_MONOMER
   KEGG R02017

40. ATP:dAMP phosphotransferase, EC 2.7.4.11, 2.7.4.3
   dADP + ADP <-> ATP + dAMP  (intracellular)
   Genes: BamMC406_2466
   KEGG R01547

41. 2'-Deoxyadenosine 5'-monophosphate phosphohydrolase, EC 3.1.3.5
   H2O + dAMP <-> 2'-deoxyadenosine + phosphate  (intracellular)
   Genes: BamMC406_1734 or BamMC406_3275
   KEGG R02088

42. ATP:deoxyadenosine 5'-phosphotransferase, EC 2.7.1.74, 2.7.1.76
   H(+) + dAMP + ADP <-> ATP + 2'-deoxyadenosine  (intracellular)
   Genes: BamMC406_1734 or BamMC406_3275
   KEGG R02089

43. Deoxyadenosine:orthophosphate ribosyltransferase, EC 2.4.2.1, 2.4.2.4
   adenine + 2-deoxy-alpha-D-ribose 1-phosphate(2-) <-> 2'-deoxyadenosine + phosphate  (intracellular)
   KEGG R02557

44. dGTP:pyruvate 2-O-phosphotransferase, EC 2.7.1.40
   pyruvate + dGTP(3-) <-> H(+) + dGDP + phosphoenolpyruvate  (intracellular)
   Genes: BamMC406_2547 or BamMC406_5259 or BamMC406_1726
   KEGG R01858

45. ATP:dGDP phosphotransferase, EC 2.7.4.6
   H(+) + ATP + dGDP <-> dGTP(3-) + ADP  (intracellular)
   Genes: BamMC406_1726 or BamMC406_2547 or BamMC406_5259 or MetaCyc_GH38_1771_MONOMER
   KEGG R01857

46. Deoxyguanosine 5'-triphosphate:DNA deoxynucleotidyltransferase (DNA-directed), EC 2.7.7.7
   diphosphate(3-) + DNA <-> dGTP(3-) + DNA  (intracellular)
   Genes: BamMC406_0002 or BamMC406_0577 or BamMC406_0878 or BamMC406_1173 or BamMC406_1738 or BamMC406_1801 or BamMC406_2232 or BamMC406_2382 or BamMC406_3428 or BamMC406_3769 or BamMC406_5458
   KEGG R00376

47. AMP:diphosphate phospho-D-ribosyltransferase, EC 2.4.2.7, 2.4.2.8
   adenine + 5-phosphoribosyl diphosphate <-> diphosphate(3-) + AMP  (intracellular)
   Genes: BamMC406_2702 or MetaCyc_GH38_2773_MONOMER
   KEGG R00190

48. Xanthosine-5'-phosphate:ammonia ligase (AMP-forming), EC 6.3.4.1, 6.3.5.2
   2 H(+) + diphosphate(3-) + GMP(3-) + AMP <-> NH4(+) + 5'-xanthylate(2-) + ATP  (intracellular)
   Genes: BamMC406_0070 or BamMC406_1891 or MetaCyc_GH38_1940_MONOMER
   KEGG R01230

49. Guanine aminohydrolase, EC 3.5.4.3
   H(+) + H2O + guanine <-> NH4(+) + 9H-xanthine  (intracellular)
   Genes: BamMC406_0893 or MetaCyc_GH38_923_MONOMER
   KEGG R01676

50. XMP:pyrophosphate phosphoribosyltransferase, EC 2.4.2.22, 2.4.2.8
   9H-xanthine + 5-phosphoribosyl diphosphate <-> diphosphate(3-) + 5'-xanthylate(2-)  (intracellular)
   Genes: BamMC406_0517
   KEGG R02142

51. IMP:diphosphate phospho-D-ribosyltransferase, EC 2.4.2.8
   hypoxanthine + 5-phosphoribosyl diphosphate <-> diphosphate(3-) + IMP(2-)  (intracellular)
   Genes: BamMC406_0517 or MetaCyc_GH38_538_MONOMER
   KEGG R01132

52. IMP:NAD+ oxidoreductase, EC 1.1.1.205
   H(+) + NADH(2-) + 5'-xanthylate(2-) <-> IMP(2-) + H2O + NAD(+)  (intracellular)
   Genes: BamMC406_1893 or MetaCyc_GH38_1942_MONOMER
   KEGG R01130

53. Inosine 5'-triphosphate pyrophosphohydrolase, EC 3.6.1.-, 3.6.1.19, 3.6.1.8
   H2O + ITP(3-) <-> H(+) + diphosphate(3-) + IMP(2-)  (intracellular)
   Genes: BamMC406_0868
   KEGG R00720

54. IMP 1,2-hydrolase (decyclizing), EC 2.1.2.3, 3.5.4.10
   IMP(2-) + H2O <-> 5-formamido-1-(5-phospho-D-ribosyl)imidazole-4-carboxamide(2-)  (intracellular)
   Genes: BamMC406_0610 or MetaCyc_GH38_632_MONOMER
   KEGG R01127

55. 10-Formyltetrahydrofolate:5'-phosphoribosyl-5-amino-4-imidazolecarboxamide formyltransferase, EC 2.1.2.3
   10-formyltetrahydrofolate(2-) + 5-amino-1-(5-phospho-D-ribosyl)imidazole-4-carboxamide(2-) <-> 5-formamido-1-(5-phospho-D-ribosyl)imidazole-4-carboxamide(2-) + (6S)-5,6,7,8-tetrahydrofolate  (intracellular)
   Genes: BamMC406_0610 or BamMC406_2238 or BamMC406_2428 or MetaCyc_GH38_632_MONOMER
   KEGG R04560

56. 5-formaminoimidazole-4-carboxamide-1-beta-D-ribofuranosyl 5'-monophosphate synthetase, EC 6.3.4.-
   ATP + 5-amino-1-(5-phospho-D-ribosyl)imidazole-4-carboxamide(2-) + formate <-> 5-formamido-1-(5-phospho-D-ribosyl)imidazole-4-carboxamide(2-) + ADP + phosphate  (intracellular)
   Genes: BamMC406_0610
   KEGG R06975

57. 10-Formyltetrahydrofolate:5'-phosphoribosylglycinamide formyltransferase, EC 2.1.2.2
   H(+) + N(2)-formyl-N(1)-(5-phospho-D-ribosyl)glycinamide(2-) + (6S)-5,6,7,8-tetrahydrofolate <-> 10-formyltetrahydrofolate(2-) + N(1)-(5-phospho-D-ribosyl)glycinamide(1-)  (intracellular)
   Genes: BamMC406_2238 or BamMC406_2428 or BamMC406_0610 or MetaCyc_GH38_2498_MONOMER
   KEGG R04325

58. 5-Phospho-D-ribosylamine:glycine ligase (ADP-forming), EC 6.3.4.13
   H(+) + N(1)-(5-phospho-D-ribosyl)glycinamide(1-) + ADP + phosphate <-> glycine + ATP + 5-phosphonato-D-ribosylaminium(1-)  (intracellular)
   Genes: BamMC406_2212 or MetaCyc_GH38_2278_MONOMER
   KEGG R04144

59. 5'-Inosinate phosphoribohydrolase, EC 3.2.2.12
   hypoxanthine + D-ribose 5-phosphate <-> IMP(2-) + H2O  (intracellular)
   Genes: BamMC406_0517
   KEGG R01128

60. GMP:diphosphate 5-phospho-alpha-D-ribosyltransferase, EC 2.4.2.22, 2.4.2.7, 2.4.2.8
   guanine + 5-phosphoribosyl diphosphate <-> diphosphate(3-) + GMP(3-)  (intracellular)
   Genes: BamMC406_0517 or BamMC406_2702 or MetaCyc_GH38_538_MONOMER
   KEGG R01229

61. Guanosine 5'-monophosphate phosphohydrolase, EC 3.1.3.1, 3.1.3.2, 3.1.3.25, 3.1.3.31, 3.1.3.5, 3.1.3.6, 3.6.1.11
   guanosine + phosphate <-> GMP(3-) + H2O  (intracellular)
   Genes: BamMC406_1734 or BamMC406_3275 or MetaCyc_GH38_3349_MONOMER
   KEGG R01227

62. GTP diphosphohydrolase (diphosphate-forming), EC 3.5.4.25, 3.6.1.19, 3.6.1.55, 3.6.1.8, 3.6.1.9
   H2O + GTP <-> H(+) + diphosphate(3-) + GMP(3-)  (intracellular)
   Genes: BamMC406_0868
   KEGG R00426

63. ATP:sulfate adenylyltransferase, EC 2.7.7.4
   H(+) + ATP + sulfate <-> diphosphate(3-) + adenosine 5'-phosphosulfate  (intracellular)
   Genes: BamMC406_2388 or BamMC406_2389 or MetaCyc_GH38_2457_MONOMER or MetaCyc_GH38_2458_MONOMER
   KEGG R00529

64. ATP:adenylylsulfate 3'-phosphotransferase, EC 2.7.1.25
   H(+) + 3'-phosphoadenosine-5'-phosphosulfate + ADP <-> adenosine 5'-phosphosulfate + ATP  (intracellular)
   Genes: MetaCyc_GH38_2457_MONOMER
   KEGG R00509

65. XTP pyrophosphohydrolase, EC 3.6.1.-, 3.6.1.19
   H(+) + diphosphate(3-) + 5'-xanthylate(2-) <-> XTP(3-) + H2O  (intracellular)
   Genes: BamMC406_0868
   KEGG R02720

66. 2'-Deoxyinosine-5'-triphosphate pyrophosphohydrolase, EC 3.6.1.-, 3.6.1.19
   dITP + H2O <-> H(+) + diphosphate(3-) + dIMP  (intracellular)
   Genes: BamMC406_0868
   KEGG R03531

67. 1-(5'-Phosphoribosyl)-5-amino-4-imidazolecarboxamide:pyrophosphate phosphoribosyltransferase, EC 2.4.2.7
   5-phosphoribosyl diphosphate + 5-amino-4-imidazolecarboxyamide <-> diphosphate(3-) + 5-amino-1-(5-phospho-D-ribosyl)imidazole-4-carboxamide(2-)  (intracellular)
   Genes: BamMC406_2702
   KEGG R04378

68. 1-(5'-Phosphoribosyl)-5-amino-4-(N-succinocarboxamide)-imidazole AMP-lyase, EC 4.3.2.2
   (2S)-2-[5-amino-1-(5-O-phosphonato-beta-D-ribosyl)imidazole-4-carboxamido]succinate <-> 5-amino-1-(5-phospho-D-ribosyl)imidazole-4-carboxamide(2-) + fumarate(2-)  (intracellular)
   Genes: BamMC406_0587 or MetaCyc_GH38_608_MONOMER
   KEGG R04559

69. ATP diphosphate-lyase (cyclizing; 3',5'-cyclic-AMP-forming), EC 4.6.1.1
   ATP <-> diphosphate(3-) + 3',5'-cyclic AMP(1-)  (intracellular)
   Genes: MetaCyc_GH38_83_MONOMER or MetaCyc_GH38_474_MONOMER
   KEGG R00089

70. GTP diphosphate-lyase (cyclizing; 3',5'-cyclic-GMP-forming), EC 4.6.1.1, 4.6.1.2
   diphosphate(3-) + 3',5'-cyclic GMP(1-) <-> GTP  (intracellular)
   Genes: MetaCyc_GH38_5700_MONOMER
   KEGG R00434

71. hypoxanthine:NAD+ oxidoreductase, EC 1.1.1.204, 1.17.1.4
   H2O + hypoxanthine + NAD(+) <-> H(+) + NADH(2-) + 9H-xanthine  (intracellular)
   Genes: BamMC406_0728 or BamMC406_0729 or BamMC406_2862 or BamMC406_2863 or BamMC406_2864 or MetaCyc_GH38_751_MONOMER or MetaCyc_GH38_752_MONOMER
   KEGG R01768

72. xanthine:NAD+ oxidoreductase, EC 1.1.1.204, 1.17.1.4
   H(+) + NADH(2-) + 7,9-dihydro-1H-purine-2,6,8(3H)-trione <-> 9H-xanthine + H2O + NAD(+)  (intracellular)
   Genes: BamMC406_0728 or BamMC406_0729 or BamMC406_2862 or BamMC406_2863 or BamMC406_2864
   KEGG R02103

73. Xanthosine ribohydrolase, EC 3.2.2.1
   H2O + xanthosine <-> 9H-xanthine + beta-D-ribose  (intracellular)
   Genes: BamMC406_5150
   KEGG R02143

74. Adenosine ribohydrolase, EC 3.2.2.1, 3.2.2.7, 3.2.2.8
   H2O + adenosine <-> adenine + beta-D-ribose  (intracellular)
   Genes: BamMC406_5150
   KEGG R01245

75. Inosine ribohydrolase, EC 3.2.2.1, 3.2.2.2, 3.2.2.8
   H2O + inosine <-> hypoxanthine + beta-D-ribose  (intracellular)
   Genes: BamMC406_5150
   KEGG R01770

76. Guanosine ribohydrolase, EC 3.2.2.1, 3.2.2.2, 3.2.2.8
   H2O + guanosine <-> guanine + beta-D-ribose  (intracellular)
   Genes: BamMC406_5150
   KEGG R01677

77. guanosine:phosphate alpha-D-ribosyltransferase, EC 2.4.2.1, 2.4.2.15
   guanine + alpha-D-ribose 1-phosphate(2-) <-> guanosine + phosphate  (intracellular)
   KEGG R02147

78. Hypoxanthine:oxygen oxidoreductase, EC 1.17.1.4, 1.17.3.2, 1.2.3.11
   H2O + hypoxanthine + dioxygen <-> 9H-xanthine + hydrogen peroxide  (intracellular)
   Genes: BamMC406_0728 or BamMC406_0729 or BamMC406_2862 or BamMC406_2863 or BamMC406_2864
   KEGG R01769

79. Xanthine:oxygen oxidoreductase, EC 1.17.3.2
   hydrogen peroxide + 7,9-dihydro-1H-purine-2,6,8(3H)-trione <-> 9H-xanthine + H2O + dioxygen  (intracellular)
   Genes: BamMC406_0728 or BamMC406_0729 or BamMC406_2862 or BamMC406_2863 or BamMC406_2864
   KEGG R02107

80. inosine:phosphate alpha-D-ribosyltransferase, EC 2.4.2.1, 2.4.2.15, 2.4.2.44
   hypoxanthine + alpha-D-ribose 1-phosphate(2-) <-> inosine + phosphate  (intracellular)
   KEGG R01863

81. AMP phosphoribohydrolase, EC 3.2.2.4
   adenine + D-ribose 5-phosphate <-> AMP + H2O  (intracellular)
   Genes: BamMC406_3766 or MetaCyc_GH38_3841_MONOMER
   KEGG R00182

82. Adenosine:phosphate alpha-D-ribosyltransferase, EC 2.4.2.1, 2.4.2.28
   adenosine + phosphate <-> adenine + alpha-D-ribose 1-phosphate(2-)  (intracellular)
   Genes: BamMC406_5150
   KEGG R01561

83. D-Ribose 1,5-phosphomutase, EC 5.4.2.2, 5.4.2.7
   alpha-D-ribose 1-phosphate(2-) <-> D-ribose 5-phosphate  (intracellular)
   Genes: BamMC406_0783
   KEGG R01057

84. ATP:D-ribose-5-phosphate diphosphotransferase, EC 2.7.6.1
   H(+) + AMP + 5-phosphoribosyl diphosphate <-> ATP + D-ribose 5-phosphate  (intracellular)
   Genes: BamMC406_2720 or MetaCyc_GH38_2792_MONOMER
   KEGG R01049

85. ADP-ribose ribophosphohydrolase, EC 3.6.1.-, 3.6.1.13, 3.6.1.21, 3.6.1.53
   H2O + ADP-D-ribose <-> 2 H(+) + AMP + D-ribose 5-phosphate  (intracellular)
   Genes: BamMC406_2151 or MetaCyc_GH38_4870_MONOMER
   KEGG R01054

86. Xanthosine 5'-phosphate phosphohydrolase, EC 3.1.3.5
   H2O + 5'-xanthylate(2-) <-> xanthosine + phosphate  (intracellular)
   Genes: BamMC406_1734 or BamMC406_3275 or MetaCyc_GH38_3349_MONOMER
   KEGG R02719

87. ATP:GDP phosphotransferase, EC 2.7.4.6, 2.7.4.8
   H(+) + GTP + ADP <-> ATP + GDP(2-)  (intracellular)
   Genes: BamMC406_1726 or BamMC406_2547 or BamMC406_5259
   KEGG R00330

88. GTP phosphohydrolase, EC 3.6.1.15, 3.6.1.3, 3.6.1.5, 3.6.5.-, 3.6.5.1, 3.6.5.2, 3.6.5.3, 3.6.5.4, 3.6.5.5, 3.6.5.6, 3.6.5.n1
   H(+) + H2O + GTP <-> H(+) + GDP(2-) + phosphate  (intracellular)
   Genes: MetaCyc_GH38_4412_MONOMER or MetaCyc_GH38_1351_MONOMER or MetaCyc_GH38_532_MONOMER
   KEGG R00335

89. (S)-ureidoglycolate urea-lyase (glyoxylate-forming), EC 4.3.2.3
   urea + glyoxylate <-> (-)-ureidoglycolate  (intracellular)
   Genes: BamMC406_5393
   KEGG R00776

90. (S)-Ureidoglycolate:NADP+ oxidoreductase, EC 1.1.1.154
   H(+) + oxalurate + NADPH <-> (-)-ureidoglycolate + NADP(+)  (intracellular)
   KEGG R02936

91. 1-(5-Phosphoribosyl)-5-amino-4-carboxyimidazole:L-aspartate ligase (ADP-forming), EC 6.3.2.6
   H(+) + (2S)-2-[5-amino-1-(5-O-phosphonato-beta-D-ribosyl)imidazole-4-carboxamido]succinate + ADP + phosphate <-> ATP + L-aspartate(1-) + 5-amino-1-(5-phosphonato-D-ribosyl)imidazole-4-carboxylate  (intracellular)
   Genes: BamMC406_2545 or MetaCyc_GH38_2615_MONOMER
   KEGG R04591

92. 5-carboxyamino-1-(5-phospho-D-ribosyl)imidazole carboxymutase, EC 5.4.99.18
   5-amino-1-(5-phosphonato-D-ribosyl)imidazole-4-carboxylate <-> 5-carboxylatoamino-1-(5-O-phosphonato-D-ribosyl)imidazole(3-)  (intracellular)
   Genes: BamMC406_2544 or MetaCyc_GH38_2614_MONOMER
   KEGG R07405

93. ATP:ADP phosphatransferase, EC 2.4.2.12, 2.7.4.6, 3.6.4.10
   ATP + ADP <-> ATP + ADP  (intracellular)
   Genes: BamMC406_1726 or BamMC406_2547 or BamMC406_5259
   KEGG R00124

94. ATP:AMP phosphotransferase, EC 2.7.4.3
   AMP + ATP <-> 2 ADP  (intracellular)
   Genes: BamMC406_2466 or MetaCyc_GH38_2536_MONOMER
   KEGG R00127

95. ATP:adenosine 5'-phosphotransferase, EC 2.7.1.20, 2.7.1.74
   H(+) + AMP + ADP <-> adenosine + ATP  (intracellular)
   Genes: BamMC406_0526 or BamMC406_1734 or BamMC406_3275
   KEGG R00185

96. Adenosine 5'-monophosphate phosphohydrolase, EC 3.1.3.1, 3.1.3.2, 3.1.3.31, 3.1.3.5, 3.1.3.6, 3.6.1.11, 3.6.1.5, 3.6.1.9
   adenosine + phosphate <-> AMP + H2O  (intracellular)
   Genes: BamMC406_1734 or BamMC406_3275 or BamMC406_0526 or MetaCyc_GH38_3349_MONOMER
   KEGG R00183

97. ATP:IDP phosphotransferase, EC 2.7.4.6
   H(+) + ATP + IDP <-> ITP(3-) + ADP  (intracellular)
   Genes: BamMC406_1726
   KEGG R00722

98. 5-hydroxyisourate amidohydrolase, EC 3.5.2.17
   H(+) + 5-hydroxy-2-oxo-4-ureido-2,5-dihydro-1H-imidazole-5-carboxylate <-> 5-hydroxyisouric acid + H2O  (intracellular)
   Genes: BamMC406_1872 or MetaCyc_GH38_1921_MONOMER
   KEGG R06601

99. guanosine 3'-diphosphate 5'-triphosphate 5'-phosphohydrolase, EC 3.6.1.11, 3.6.1.40
   2 H(+) + guanosine 3',5'-bis(diphosphate) + phosphate <-> H(+) + guanosine 3'-diphosphate 5'-triphosphate + H2O  (intracellular)
   Genes: BamMC406_1197 or MetaCyc_GH38_1234_MONOMER
   KEGG R03409

100. ATP:GTP 3'-diphosphotransferase, EC 2.7.6.5
   H(+) + AMP + guanosine 3'-diphosphate 5'-triphosphate <-> ATP + GTP  (intracellular)
   Genes: BamMC406_0873 or BamMC406_1398 or MetaCyc_GH38_899_MONOMER or MetaCyc_GH38_1436_MONOMER
   KEGG R00429

101. P1,P4-bis(5'-adenosyl)-tetraphosphate nucleotidebisphosphohydrolase, EC 3.6.1.41
   2 H(+) + 2 ADP <-> P(1),P(4)-bis(5'-adenosyl) tetraphosphate(4-) + H2O  (intracellular)
   Genes: BamMC406_0760 or MetaCyc_GH38_783_MONOMER
   KEGG R00125

102. 2',3'-Cyclic GMP 3'-nucleotidohydrolase, EC 3.1.4.16
   H2O + 2',3'-cyclic GMP <-> H(+) + 3'-GMP  (intracellular)
   Genes: BamMC406_2813
   KEGG R05135

103. 2',3'-Cyclic AMP 3'-nucleotidohydrolase, EC 3.1.4.16
   H2O + 2',3'-cyclic AMP <-> H(+) + 3'-AMP  (intracellular)
   Genes: BamMC406_2813
   KEGG R03537

104. ATP:dIDP phosphotransferase, EC 2.7.4.6
   dIDP + ATP <-> dITP + ADP  (intracellular)
   Genes: BamMC406_1726
   KEGG R03530

105. nucleoside-triphosphate:AMP phosphotransferase, EC 2.7.4.10
   H(+) + ribonucleoside diphosphate + ADP <-> AMP + ribonucleoside triphosphate  (intracellular)
   Genes: MetaCyc_GH38_2536_MONOMER
   KEGG R00333

106. Carbamoyl-phosphate:oxamate carbamoyltransferase, EC 2.1.3.5
   oxalurate + phosphate <-> carbamoyl phosphate(2-) + oxamate  (intracellular)
   KEGG R02937

107. ATP phosphohydrolase, EC 3.6.3.6
   H2O + ATP <-> H(+) + ADP + phosphate  (intracellular)
   Genes: MetaCyc_GH38_6299_MONOMER or MetaCyc_GH38_1223_MONOMER or MetaCyc_GH38_6185_MONOMER or MetaCyc_GH38_6599_MONOMER or MetaCyc_GH38_6504_MONOMER or MetaCyc_GH38_2317_MONOMER or MetaCyc_GH38_3860_MONOMER
   KEGG R00086

Genes: BamMC406_2547, BamMC406_5259, BamMC406_1726, BamMC406_1904, MetaCyc_GH38_5342_MONOMER, MetaCyc_GH38_2617_MONOMER, BamMC406_2720, MetaCyc_GH38_2792_MONOMER, BamMC406_0783, BamMC406_0522, BamMC406_0523, BamMC406_6212, BamMC406_5329, BamMC406_3860, MetaCyc_GH38_3936_MONOMER, BamMC406_2212, MetaCyc_GH38_2278_MONOMER, BamMC406_2238, BamMC406_2428, BamMC406_0610, MetaCyc_GH38_2498_MONOMER, BamMC406_0680, MetaCyc_GH38_702_MONOMER, MetaCyc_GH38_632_MONOMER, BamMC406_0587, MetaCyc_GH38_608_MONOMER, BamMC406_2545, MetaCyc_GH38_2615_MONOMER, BamMC406_2170, BamMC406_0268, BamMC406_0269, BamMC406_0302, BamMC406_0872, BamMC406_0002, BamMC406_0577, BamMC406_0878, BamMC406_1173, BamMC406_1738, BamMC406_1801, BamMC406_2232, BamMC406_2382, BamMC406_3428, BamMC406_3769, BamMC406_5458, MetaCyc_GH38_1771_MONOMER, MetaCyc_GH38_6300_MONOMER, MetaCyc_GH38_543_MONOMER, MetaCyc_GH38_544_MONOMER, BamMC406_2466, MetaCyc_GH38_2536_MONOMER, BamMC406_1712, BamMC406_5753, MetaCyc_GH38_5841_MONOMER, MetaCyc_GH38_1757_MONOMER, BamMC406_1734, BamMC406_3275, BamMC406_0526, MetaCyc_GH38_3349_MONOMER, BamMC406_2702, MetaCyc_GH38_2773_MONOMER, BamMC406_0895, BamMC406_5147, MetaCyc_GH38_5225_MONOMER, MetaCyc_GH38_925_MONOMER, BamMC406_3766, MetaCyc_GH38_3841_MONOMER, BamMC406_5150, BamMC406_1893, MetaCyc_GH38_1942_MONOMER, BamMC406_0070, BamMC406_1891, MetaCyc_GH38_1940_MONOMER, MetaCyc_GH38_74_MONOMER, MetaCyc_GH38_616_MONOMER, MetaCyc_GH38_710_MONOMER, BamMC406_0517, MetaCyc_GH38_538_MONOMER, BamMC406_0871, MetaCyc_GH38_897_MONOMER, BamMC406_0893, MetaCyc_GH38_923_MONOMER, BamMC406_5393, BamMC406_0568, BamMC406_1876, MetaCyc_GH38_589_MONOMER, MetaCyc_GH38_1925_MONOMER, BamMC406_0790, BamMC406_0791, BamMC406_0792, MetaCyc_GH38_813_MONOMER, MetaCyc_GH38_814_MONOMER, MetaCyc_GH38_815_MONOMER, BamMC406_1879, BamMC406_0569, BamMC406_1875, MetaCyc_GH38_590_MONOMER, MetaCyc_GH38_1924_MONOMER, BamMC406_1872, MetaCyc_GH38_1921_MONOMER, BamMC406_5732, MetaCyc_GH38_899_MONOMER, BamMC406_1197, MetaCyc_GH38_1234_MONOMER, BamMC406_0873, BamMC406_1398, MetaCyc_GH38_1436_MONOMER, BamMC406_0760, MetaCyc_GH38_783_MONOMER, BamMC406_2388, BamMC406_2389, MetaCyc_GH38_2457_MONOMER, MetaCyc_GH38_2458_MONOMER, BamMC406_0728, BamMC406_0729, BamMC406_2862, BamMC406_2863, BamMC406_2864, MetaCyc_GH38_751_MONOMER, MetaCyc_GH38_752_MONOMER, BamMC406_1832, MetaCyc_GH38_1878_MONOMER, BamMC406_0868, BamMC406_2813, BamMC406_0322, BamMC406_2151, MetaCyc_GH38_4870_MONOMER, BamMC406_4539, MetaCyc_GH38_4616_MONOMER, BamMC406_2543, MetaCyc_GH38_2613_MONOMER, BamMC406_2544, MetaCyc_GH38_2614_MONOMER, BamMC406_1877, MetaCyc_GH38_2304_MONOMER, MetaCyc_GH38_5802_MONOMER, MetaCyc_GH38_6299_MONOMER, MetaCyc_GH38_1223_MONOMER, MetaCyc_GH38_6185_MONOMER, MetaCyc_GH38_6599_MONOMER, MetaCyc_GH38_6504_MONOMER, MetaCyc_GH38_2317_MONOMER, MetaCyc_GH38_3860_MONOMER, MetaCyc_GH38_4412_MONOMER, MetaCyc_GH38_1351_MONOMER, MetaCyc_GH38_532_MONOMER, MetaCyc_GH38_83_MONOMER, MetaCyc_GH38_474_MONOMER, MetaCyc_GH38_5700_MONOMER